Organism: Streptosporangium subroseum. Proteins placed by automatic annotation (unreviewed entries).

Sub-pathway: CDP-diacylglycerol from sn-glycerol 3-phosphate
Step 3 of 3: phosphatidate cytidylyltransferase (EC 2.7.7.41). Genes: SAMN05216276_1013120 (A0A239GBT1)
  a 1,2-diacyl-sn-glycero-3-phosphate + CTP + H(+) = a CDP-1,2-diacyl-sn-glycerol + diphosphate [RHEA:16229]

Pathway: CDP-diacylglycerol biosynthesis (phospholipid metabolism) in Streptosporangium subroseum.
